Medtr4g089135 targets
Medicago truncatula, PlantRegMap

Method: promoter motif matches that lie in conserved elements or pass the FunTFBS conservation filter

Targets with a functional binding site (FunTFBS) (7):
Medtr1g083110, Medtr2g012520, Medtr2g023910, Medtr2g090210, Medtr3g118430, Medtr5g078835, Medtr8g027305

Targets with a motif in a conserved element (39):
Medtr1g019825, Medtr7g092910, Medtr0134s0020, Medtr1g084220, Medtr0195s0020, Medtr8g095160, Medtr5g013780, Medtr3g027630, Medtr1g007420, Medtr2g089140, Medtr1g070970, Medtr7g062230, Medtr4g032360, Medtr8g087400, Medtr7g068290, Medtr5g025800, Medtr1g010140, Medtr8g063940, Medtr4g133850, Medtr5g096030, Medtr1g115530, Medtr8g067590, Medtr8g461030, Medtr1g073640, Medtr4g053530,
Medtr5g459350, Medtr1g103100, Medtr4g094218, Medtr3g104550, Medtr0195s0010, Medtr7g100050, Medtr8g091515, Medtr1g112410, Medtr4g120350, Medtr3g072890, Medtr4g094222, Medtr4g015600, Medtr1g082210, Medtr1g100587
